Organism: Petunia axillaris
Source: MapMan bin assignment (PLAZA 5.0)

Genes assigned to this bin (2):
- Peaxi162Scf00253g00142
- Peaxi162Scf01410g00004

MapMan bin: Redox homeostasis > tocopherol biosynthesis > phytol kinase (VTE5)
Identifier: 10.6.7
Parent bin: Redox homeostasis > tocopherol biosynthesis
